Malonyl-CoA biosynthesis in Paraburkholderia xenovorans LB400

Class: Lipid metabolism. Proteins placed by automatic annotation (unreviewed entries).

Sub-pathway: malonyl-CoA from acetyl-CoA
Step 1 of 1: biotin carboxylase (EC 6.3.4.14). Genes: Bxe_A0531 (Q13U37)
  N(6)-biotinyl-L-lysyl-[protein] + hydrogencarbonate + ATP = N(6)-carboxybiotinyl-L-lysyl-[protein] + ADP + phosphate + H(+) [RHEA:13501]
Step 1 of 1: acetyl-CoA carboxytransferase (EC 2.1.3.15). Genes: accD (Bxe_B2878, Q13S22)
  N(6)-carboxybiotinyl-L-lysyl-[protein] + acetyl-CoA = N(6)-biotinyl-L-lysyl-[protein] + malonyl-CoA [RHEA:54728]

Not placed at a step:
Other members. Genes: Bxe_C0325 (Q13I48)
